glycolysis II (from fructose 6-phosphate)

Organism: Synechococcus elongatus PCC 7942
Source: SynelCyc 26.5
This pathway was predicted computationally in this organism.

Identifier: PWY-5484
Pathway class: Glycolysis
Linked pathways: β-D-fructofuranose 6-phosphate -> D-mannose degradation; pyruvate -> Amino Acid Biosynthesis -> pyruvate decarboxylation to acetyl CoA; β-D-glucose 6-phosphate -> pentose phosphate pathway
Evidence: computational

Steps:
1. fructose 1,6-bisphosphate + H2O => β-D-fructofuranose 6-phosphate + phosphate (EC 3.1.3.11; F16BDEPHOS-RXN)
   enzyme: fructose-1,6-bisphosphatase, encoded by fbpI (SYNPCC7942_0505); inhibited by AMP; Km fructose 1,6-bisphosphate 52 µM; evidence: experimental, PMID 8837735, 11223530
   enzyme: fructose-1,6-bisphosphatase, encoded by fbp (SYNPCC7942_2335); Km fructose 1,6-bisphosphate 25 µM; evidence: experimental, PMID 8837735
   follows step 2
2. ATP + β-D-fructofuranose 6-phosphate => H+ + ADP + fructose 1,6-bisphosphate (EC 2.7.1.11; 6PFRUCTPHOS-RXN)
   enzyme: 6-phosphofructokinase, encoded by pfkA (SYNPCC7942_0592); located in cytosol
3. fructose 1,6-bisphosphate <=> glycerone phosphate + D-glyceraldehyde 3-phosphate (EC 4.1.2.13; F16ALDOLASE-RXN)
   enzyme: fructose-bisphosphate aldolase, encoded by cbbA (SYNPCC7942_1443)
4. glycerone phosphate <=> D-glyceraldehyde 3-phosphate (EC 5.3.1.1; TRIOSEPISOMERIZATION-RXN)
   enzyme: triosephosphate isomerase, encoded by tpiA (SYNPCC7942_1261); located in cytosol
5. D-glyceraldehyde 3-phosphate + phosphate + NAD+ <=> H+ + 1,3-bisphospho-D-glycerate + NADH (EC 1.2.1.12; GAPOXNPHOSPHN-RXN)
   enzyme: glyceraldehyde-3-phosphate dehydrogenase, encoded by gap3 (SYNPCC7942_1939)
   enzyme: glyceraldehyde-3-phosphate dehydrogenase, encoded by gap1 (SYNPCC7942_0245); evidence: computational, PMID 15315233
   follows step 3
6. 1,3-bisphospho-D-glycerate + ADP <=> 3-phospho-D-glycerate + ATP (EC 2.7.2.3; PHOSGLYPHOS-RXN)
   enzyme: Phosphoglycerate kinase, encoded by pgk (SYNPCC7942_1116); located in cytosol
7. 3-phospho-D-glycerate <=> 2-phospho-D-glycerate (EC 5.4.2.11; RXN-15513)
   enzyme: phosphoglycerate mutase, encoded by pgam2 (SYNPCC7942_1516), pgam3 (SYNPCC7942_2078), pgam1 (SYNPCC7942_0485)
8. 3-phospho-D-glycerate <=> 2-phospho-D-glycerate (EC 5.4.2.12; 3PGAREARR-RXN)
   enzyme: phosphoglycerate mutase, 2,3-bisphosphoglycerate-independent, encoded by pgmM (SYNPCC7942_0469); located in cytosol
   enzyme: phosphoglycerate mutase, encoded by pgam3 (SYNPCC7942_2078), pgam2 (SYNPCC7942_1516), pgam1 (SYNPCC7942_0485)
   follows step 6
9. 2-phospho-D-glycerate <=> phosphoenolpyruvate + H2O (EC 4.2.1.11; 2PGADEHYDRAT-RXN)
   enzyme: enolase, encoded by eno (SYNPCC7942_0639); located in cytosol, extracellular space
   follows step 7
10. H+ + phosphoenolpyruvate + ADP => ATP + pyruvate (EC 2.7.1.40; PEPDEPHOS-RXN)
   enzyme: pyruvate kinase, encoded by pyk (SYNPCC7942_0098)
   follows step 11
11. H2O + pyruvate + ATP => 2 H+ + phosphate + phosphoenolpyruvate + AMP (EC 2.7.9.2; PEPSYNTH-RXN)
   enzyme: phosphoenolpyruvate synthase, encoded by ppsA (SYNPCC7942_0781)

Genes (15): fbpI, fbp, pfkA, cbbA, tpiA, gap3, gap1, pgk, pgam2, pgam3, pgam1, pgmM, eno, pyk, ppsA
